Organism: Leptospira gomenensis. Proteins placed by automatic annotation (unreviewed entries).

Sub-pathway: D-glyceraldehyde 3-phosphate and beta-D-fructose 6-phosphate from D-ribose 5-phosphate and D-xylulose 5-phosphate (non-oxidative stage)
Step 2 of 3: transaldolase (EC 2.2.1.2). Genes: fsa (EHQ17_00990, A0A5F1YSA6)
  D-sedoheptulose 7-phosphate + D-glyceraldehyde 3-phosphate = D-erythrose 4-phosphate + beta-D-fructose 6-phosphate [RHEA:17053]

Pathway: pentose phosphate pathway (carbohydrate degradation) in Leptospira gomenensis.
